Organism: Hydra vulgaris. Proteins placed by automatic annotation (unreviewed entries).

Sub-pathway: CDP-diacylglycerol from sn-glycerol 3-phosphate
Step 3 of 3: phosphatidate cytidylyltransferase (EC 2.7.7.41). Genes: C3orf31 (T2M898), CDS1 (T2M8D4)
  a 1,2-diacyl-sn-glycero-3-phosphate + CTP + H(+) = a CDP-1,2-diacyl-sn-glycerol + diphosphate [RHEA:16229]

Pathway: CDP-diacylglycerol biosynthesis (phospholipid metabolism) in Hydra vulgaris.
